Oxidative phosphorylation in Actinomadura syzygii

Class: Energy metabolism. Proteins placed by automatic annotation (unreviewed entries).

Member: cytochrome-c oxidase (EC 7.1.1.9). Genes: ctaD (FXF65_29690, A0A5D0TXS8), ctaD (FXF65_28060, A0A5D0TZS5), ctaD (FXF65_25100, A0A5D0U4E5)
  4 Fe(II)-[cytochrome c] + O2 + 8 H(+)(in) = 4 Fe(III)-[cytochrome c] + 2 H2O + 4 H(+)(out) [RHEA:11436]
